Xylene degradation - Mycolicibacterium sp. HK-90
KEGG pathway myh00622
Organism: Mycolicibacterium sp. HK-90 (Prokaryotes > Bacteria > Actinomycetota > Mycolicibacterium)
The steps and any description are KEGG's general ones. This genome's genes are matched to them by orthology.
Class: Metabolism > Xenobiotics biodegradation and metabolism

[Reactions]
  4-Methylbenzyl alcohol => p-Tolualdehyde. 4-Methylbenzyl alcohol + NAD+ <=> p-Tolualdehyde + NADH + H+ (R05282, EC 1.1.1.90). Catalysed by aryl-alcohol dehydrogenase: QU592_09540.
  2-Methylbenzyl alcohol => 2-Methylbenzaldehyde. 2-Methylbenzyl alcohol + NAD+ <=> 2-Methylbenzaldehyde + NADH + H+ (R05348, EC 1.1.1.90). Catalysed by aryl-alcohol dehydrogenase: QU592_09540.
  3-Methylbenzyl alcohol => 3-Methylbenzaldehyde. 3-Methylbenzyl alcohol + NAD+ <=> 3-Methylbenzaldehyde + NADH + H+ (R05347, EC 1.1.1.90). Catalysed by aryl-alcohol dehydrogenase: QU592_09540.
  2-Hydroxy-2,4-pentadienoate => 4-Hydroxy-2-oxopentanoate. 2-Hydroxy-2,4-pentadienoate + H2O <=> 4-Hydroxy-2-oxopentanoate (R02601, EC 4.2.1.80). Catalysed by 2-keto-4-pentenoate hydratase: QU592_08030, QU592_27115.
  4-Hydroxy-2-oxopentanoate => Pyruvate + Acetaldehyde. Acetaldehyde + Pyruvate <=> 4-Hydroxy-2-oxopentanoate (R00750, EC 4.1.3.39). Catalysed by 4-hydroxy 2-oxovalerate aldolase: dmpG (QU592_08040), dmpG (QU592_10130), dmpG (QU592_27105).
  Acetaldehyde <=> Acetyl-CoA. Acetaldehyde + CoA + NAD+ <=> Acetyl-CoA + NADH + H+ (R00228, EC 1.2.1.10). Catalysed by acetaldehyde dehydrogenase: QU592_08035, QU592_10135, QU592_27110.
  2-Hydroxy-5-methyl-cis,cis-muconate <=> 2-Oxo-5-methyl-cis-muconate (R05389, EC 5.3.2.6). Catalysed by 4-oxalocrotonate tautomerase: QU592_02395, QU592_28970.
  2-Oxo-5-methyl-cis-muconate => 2-Hydroxy-cis-hex-2,4-dienoate. 2-Oxo-5-methyl-cis-muconate <=> 2-Hydroxy-cis-hex-2,4-dienoate + CO2 (R05374, EC 4.1.1.77). Catalysed by 2-oxo-3-hexenedioate decarboxylase: QU592_07965, QU592_08045.
